Nonribosomal peptide structures - Thermococcus paralvinellae
KEGG pathway ths01054
Organism: Thermococcus paralvinellae (Prokaryotes > Archaea > Methanobacteriota > Thermococcus)
Projected from a reference pathway through KEGG orthologs, so not all of it need apply to this organism.
Class: Metabolism > Metabolism of terpenoids and polyketides

## Genes
- TES1_0399: aspartate racemase [K01779; EC 5.1.1.13]

## Compounds on the reference map, across all species
L-Serine; Viomycin; Bleomycin B2; Microcystin LR; Gramicidin S; Pristinamycin IA; Mycosubtilin; Tyrocidine; Fengycin; Surfactin; Lichenysin D; Iturin A; Bacillomycin D; Syringomycin; Bacitracin A; Aminomalonyl-[acp]; Colibactin
